Pathway: Cadherin signaling - Phalaenopsis equestris
KEGG pathway peq04519
Organism: Phalaenopsis equestris (Eukaryotes > Plants > Monocots > Orchid family)
Genes are placed on KEGG's reference pathway by orthology. The organism may not use every step.

Interactions and regulation (reference wiring, genes placed by orthology)
* Key: -> activation, -| inhibition, => induced expression, =| repressed expression, --- binding, -+- dissociation, ..> indirect effect, -/- lost interaction, ... state change.
* the complex of 110029464 [C3ORF10] + 110030969 [NCKAP1] + 110021161 [CYFIP] -> 110018961 [ARPC5] group (110018961 [ARPC5], 110018962 [ARPC5], 110037673 [ARPC5], 110024836 [ARPC4], 110027046 [ARPC3], 110022995 [ARPC1A_B], 110018451 [ACTR3], 110031007 [ACTR2], 110037652 [ARPC2], 110039342 [ARPC2])
* 110024088 [MAP2K1]/110039158 [MAP2K1] -> 110034910 [ERK] (phosphorylation)
* the complex of 110029464 [C3ORF10] + 110030969 [NCKAP1] + 110021161 [CYFIP] -> 110018961 [ARPC5] group

Genes
* 110020550: rac-like GTP-binding protein 2 [K04392]
* 110031722: rac-like GTP-binding protein 3 [K04392]
* 110032061: rac-like GTP-binding protein 5 [K04392]
* 110032531: rac-like GTP-binding protein 5 [K04392]
* 110037624: rac-like GTP-binding protein 7 [K04392]
* 110019242: histone acetyltransferase HAC1-like [K04498; EC 2.3.1.48]
* 110025186: LOW QUALITY PROTEIN: histone acetyltransferase HAC1-like [K04498; EC 2.3.1.48]
* 110026216: histone acetyltransferase HAC1-like isoform X1 [K04498; EC 2.3.1.48]
* 110025712: MOB kinase activator-like 1A [K06685]
* 110027495: MOB kinase activator-like 1A [K06685]
* 110024088: mitogen-activated protein kinase kinase 6-like isoform X1 [K04368; EC 2.7.12.2]
* 110039158: mitogen-activated protein kinase kinase 6 isoform X1 [K04368; EC 2.7.12.2]
* 110034910: mitogen-activated protein kinase homolog MMK2 [K04371; EC 2.7.11.24]
* 110021335: 14-3-3-like protein F [K06630]
* 110021340: 14-3-3-like protein GF14 kappa [K06630]
* 110021512: 14-3-3-like protein isoform X1 [K06630]
* 110022254: 14-3-3-like protein D [K06630]
* 110024155: 14-3-3 protein 7-like isoform X1 [K06630]
* 110024216: 14-3-3-like protein GF14 iota isoform X1 [K06630]
* 110024970: 14-3-3-like protein D [K06630]
* 110025043: 14-3-3 protein 2-like [K06630]
* 110025856: 14-3-3-like protein C isoform X1 [K06630]
* 110027423: 14-3-3-like protein [K06630]
* 110028200: 14-3-3-like protein [K06630]
* 110028516: 14-3-3-like protein [K06630]
* 110033553: 14-3-3-like protein 16R [K06630]
* 110033727: 14-3-3-like protein B [K06630]
* 110034527: 14-3-3-like protein F [K06630]
* 110030969: probable protein NAP1 isoform X1 [K05750]
* 110021161: protein PIR [K05749]
* 110029464: protein BRICK 1 [K05752]
* 110031007: actin-related protein 2 [K17260]
* 110018451: actin-related protein 3 isoform X1 [K18584]
* 110022995: actin-related protein 2/3 complex subunit 1B-like isoform X1 [K05757]
* 110037652: actin-related protein 2/3 complex subunit 2B [K05758]
* 110039342: actin-related protein 2/3 complex subunit 2A [K05758]
* 110027046: actin-related protein 2/3 complex subunit 3 [K05756]
* 110024836: actin-related protein 2/3 complex subunit 4 [K05755]
* 110018961: actin-related protein 2/3 complex subunit 5A-like isoform X1 [K05754]
* 110018962: actin-related protein 2/3 complex subunit 5A-like isoform X1 [K05754]
* 110037673: actin-related protein 2/3 complex subunit 5A-like isoform X1 [K05754]
* 110021166: presenilin-like protein At2g29900 [K04505; EC 3.4.23.-]
* 110026434: presenilin-like protein At1g08700 [K04505; EC 3.4.23.-]
* 110039539: probable gamma-secretase subunit PEN-2 [K06170]
* 110030228: nicastrin [K06171]
* 110028664: gamma-secretase subunit APH1-like isoform X1 [K06172]
* 110026002: serine/threonine-protein phosphatase PP1-like [K06269; EC 3.1.3.16]
* 110026750: serine/threonine-protein phosphatase PP1-like [K06269; EC 3.1.3.16]
* 110029540: serine/threonine-protein phosphatase PP1 [K06269; EC 3.1.3.16]
* 110031344: serine/threonine-protein phosphatase PP1 [K06269; EC 3.1.3.16]
* 110035093: serine/threonine-protein phosphatase PP1-like [K06269; EC 3.1.3.16]
